Organism: Rhizobium gallicum bv. gallicum R602sp. Proteins placed by automatic annotation (unreviewed entries).

Sub-pathway: AMP from IMP
Step 1 of 2: adenylosuccinate synthase (EC 6.3.4.4). Genes: purA (RGR602_CH02973, A0A0B4X6D0)
  IMP + L-aspartate + GTP = N(6)-(1,2-dicarboxyethyl)-AMP + GDP + phosphate + 2 H(+) [RHEA:15753]
Step 2 of 2: adenylosuccinate lyase (EC 4.3.2.2). Genes: purB (RGR602_CH02078, A0A0B4X2P4)
  (2S)-2-[5-amino-1-(5-phospho-beta-D-ribosyl)imidazole-4-carboxamido]succinate = 5-amino-1-(5-phospho-beta-D-ribosyl)imidazole-4-carboxamide + fumarate [RHEA:23920]
  N(6)-(1,2-dicarboxyethyl)-AMP = fumarate + AMP [RHEA:16853]

Pathway: AMP biosynthesis via de novo pathway (purine metabolism) in Rhizobium gallicum bv. gallicum R602sp.
